MapMan bin: DNA damage response > DNA damage sensing and signalling > DNA damage response regulator (SOG1)
Species: Fragaria vesca
Database: MapMan bin assignment (PLAZA 5.0)
Identifier: 14.1.2
Parent bin: DNA damage response > DNA damage sensing and signalling

Genes assigned to this bin (1):
- FvH4_4g28090
